Peptidoglycan biosynthesis in Pasteurella bettyae CCUG 2042

Class: Cell wall biogenesis. Proteins placed by automatic annotation (unreviewed entries).

Member: D-alanine--D-alanine ligase (EC 6.3.2.4). Genes: ddl (HMPREF1052_0534, I3D7P9)
  2 D-alanine + ATP = D-alanyl-D-alanine + ADP + phosphate + H(+) [RHEA:11224]
Member: UDP-N-acetylmuramate dehydrogenase (EC 1.3.1.98). Genes: murB (HMPREF1052_1607, I3DA02)
  UDP-N-acetyl-alpha-D-muramate + NADP(+) = UDP-N-acetyl-3-O-(1-carboxyvinyl)-alpha-D-glucosamine + NADPH + H(+) [RHEA:12248]
Member: glutamate racemase (EC 5.1.1.3). Genes: murI (HMPREF1052_1874, I3DH87)
  L-glutamate = D-glutamate [RHEA:12813]
Member: UDP-N-acetylmuramoyl-L-alanine--D-glutamate ligase (EC 6.3.2.9). Genes: murD (HMPREF1052_0538, I3D7N8)
  UDP-N-acetyl-alpha-D-muramoyl-L-alanine + D-glutamate + ATP = UDP-N-acetyl-alpha-D-muramoyl-L-alanyl-D-glutamate + ADP + phosphate + H(+) [RHEA:16429]
Member: UDP-N-acetylglucosamine 1-carboxyvinyltransferase (EC 2.5.1.7). Genes: murA (HMPREF1052_0610, I3D7S6)
  phosphoenolpyruvate + UDP-N-acetyl-alpha-D-glucosamine = UDP-N-acetyl-3-O-(1-carboxyvinyl)-alpha-D-glucosamine + phosphate [RHEA:18681]
Member: UDP-N-acetylmuramate--L-alanine ligase (EC 6.3.2.8). Genes: murC (HMPREF1052_0535, I3D7N9)
  UDP-N-acetyl-alpha-D-muramate + L-alanine + ATP = UDP-N-acetyl-alpha-D-muramoyl-L-alanine + ADP + phosphate + H(+) [RHEA:23372]
Member: UDP-N-acetylmuramoyl-L-alanyl-D-glutamate--2,6-diaminopimelate ligase (EC 6.3.2.13). Genes: murE (HMPREF1052_0541, I3D816)
  UDP-N-acetyl-alpha-D-muramoyl-L-alanyl-D-glutamate + meso-2,6-diaminopimelate + ATP = UDP-N-acetyl-alpha-D-muramoyl-L-alanyl-gamma-D-glutamyl-meso-2,6-diaminopimelate + ADP + phosphate + H(+) [RHEA:23676]
Member: peptidoglycan glycosyltransferase (EC 2.4.99.28). Genes: mrcA (HMPREF1052_0671, I3D6H4), ftsW (HMPREF1052_0537, I3D7K4), mrcB (HMPREF1052_1804, I3D9F7), mtgA (HMPREF1052_0964, I3DCJ0), mrdB (HMPREF1052_1115, I3DJF3)
  [GlcNAc-(1->4)-Mur2Ac(oyl-L-Ala-gamma-D-Glu-L-Lys-D-Ala-D-Ala)](n)-di-trans,octa-cis-undecaprenyl diphosphate + beta-D-GlcNAc-(1->4)-Mur2Ac(oyl-L-Ala-gamma-D-Glu-L-Lys-D-Ala-D-Ala)-di-trans,octa-cis-undecaprenyl diphosphate = [GlcNAc-(1->4)-Mur2Ac(oyl-L-Ala-gamma-D-Glu-L-Lys-D-Ala-D-Ala)](n+1)-di-trans,octa-cis-undecaprenyl diphosphate + di-trans,octa-cis-undecaprenyl diphosphate + H(+) [RHEA:23708]
Member: UDP-N-acetylmuramoyl-tripeptide--D-alanyl-D-alanine ligase (EC 6.3.2.10). Genes: murF (HMPREF1052_0540, I3D7Q7)
  D-alanyl-D-alanine + UDP-N-acetyl-alpha-D-muramoyl-L-alanyl-gamma-D-glutamyl-meso-2,6-diaminopimelate + ATP = UDP-N-acetyl-alpha-D-muramoyl-L-alanyl-gamma-D-glutamyl-meso-2,6-diaminopimeloyl-D-alanyl-D-alanine + ADP + phosphate + H(+) [RHEA:28374]
Member: phospho-N-acetylmuramoyl-pentapeptide-transferase (EC 2.7.8.13). Genes: mraY (HMPREF1052_0539, I3D7U8)
  UDP-N-acetyl-alpha-D-muramoyl-L-alanyl-gamma-D-glutamyl-meso-2,6-diaminopimeloyl-D-alanyl-D-alanine + di-trans,octa-cis-undecaprenyl phosphate = di-trans,octa-cis-undecaprenyl diphospho-N-acetyl-alpha-D-muramoyl-L-alanyl-D-glutamyl-meso-2,6-diaminopimeloyl-D-alanyl-D-alanine + UMP [RHEA:28386]
Member: undecaprenyldiphospho-muramoylpentapeptide beta-N-acetylglucosaminyltransferase (EC 2.4.1.227). Genes: murG (HMPREF1052_0536, I3D7U4)
  di-trans,octa-cis-undecaprenyl diphospho-N-acetyl-alpha-D-muramoyl-L-alanyl-D-glutamyl-meso-2,6-diaminopimeloyl-D-alanyl-D-alanine + UDP-N-acetyl-alpha-D-glucosamine = di-trans,octa-cis-undecaprenyl diphospho-[N-acetyl-alpha-D-glucosaminyl-(1->4)]-N-acetyl-alpha-D-muramoyl-L-alanyl-D-glutamyl-meso-2,6-diaminopimeloyl-D-alanyl-D-alanine + UDP + H(+) [RHEA:31227]
Other members. Genes: ftsI (HMPREF1052_0542, I3D7M1), HMPREF1052_1358 (I3DAQ4), mviN (HMPREF1052_1441, I3DFI0), dacA (HMPREF1052_1113, I3DJB8), mrdA (HMPREF1052_1116, I3DJL6)
